Galactose metabolism - Ectothiorhodospira sp. BSL-9
KEGG pathway ebs00052
Organism: Ectothiorhodospira sp. BSL-9 (Prokaryotes > Bacteria > other Gammaproteobacteria > Ectothiorhodospira)
The steps and any description are KEGG's general ones. This genome's genes are matched to them by orthology.
Only part of this genome's gene assignments is listed here.
Class: Metabolism > Carbohydrate metabolism

Reactions:
* UDP-alpha-D-galactose <=> UDP-glucose. UDP-glucose <=> UDP-alpha-D-galactose (R00291, EC 5.1.3.2). Catalysed by UDP-glucose 4-epimerase: ECTOBSL9_1592, ECTOBSL9_2781.
* D-Tagatose 6-phosphate <=> D-Tagatose 1,6-bisphosphate. D-Tagatose 6-phosphate + ATP <=> D-Tagatose 1,6-bisphosphate + ADP (R03236, EC 2.7.1.11). Catalysed by 6-phosphofructokinase 2: ECTOBSL9_2316.
* D-Tagatose 6-phosphate <=> D-Tagatose 1,6-bisphosphate. CTP + D-Tagatose 6-phosphate <=> CDP + D-Tagatose 1,6-bisphosphate (R03237, EC 2.7.1.11). Catalysed by 6-phosphofructokinase 2: ECTOBSL9_2316.
* D-Tagatose 6-phosphate <=> D-Tagatose 1,6-bisphosphate. UTP + D-Tagatose 6-phosphate <=> UDP + D-Tagatose 1,6-bisphosphate (R03238, EC 2.7.1.11). Catalysed by 6-phosphofructokinase 2: ECTOBSL9_2316.
* D-Tagatose 6-phosphate <=> D-Tagatose 1,6-bisphosphate. ITP + D-Tagatose 6-phosphate <=> IDP + D-Tagatose 1,6-bisphosphate (R03239, EC 2.7.1.11). Catalysed by 6-phosphofructokinase 2: ECTOBSL9_2316.
* alpha-D-Glucose <=> alpha-D-Glucose 6-phosphate. ATP + alpha-D-Glucose <=> ADP + alpha-D-Glucose 6-phosphate (R01786, EC 2.7.1.2). Catalysed by glucokinase: ECTOBSL9_1691.
* D-Glucose 1-phosphate <=> UDP-glucose. UTP + D-Glucose 1-phosphate <=> Diphosphate + UDP-glucose (R00289, EC 2.7.7.9). Catalysed by UTP--glucose-1-phosphate uridylyltransferase: ECTOBSL9_2949.
* D-Glucose 1-phosphate <=> alpha-D-Glucose 6-phosphate (R00959, EC 5.4.2.2). Catalysed by phosphoglucomutase: ECTOBSL9_3170; phosphomannomutase / phosphoglucomutase: ECTOBSL9_1149.
